Organism: Brassica rapa FPsc
Source: Brapa_fpscCyc enzyme list, placed on PMN pathways by enzyme name (computationally predicted pathway/genome database)

Steps:
1. S-adenosyl-L-methionine + chloride => S-adenosyl-L-homocysteine + methyl chloride (EC 2.1.1.165)
   no enzyme is linked to this step in the database
2. S-adenosyl-L-methionine + iodide => S-adenosyl-L-homocysteine + methyl iodide (EC 2.1.1.165)
   enzyme: halide ion methyltransferase, encoded by Brara.D02670, Brara.E00390
3. S-adenosyl-L-methionine + bromide => S-adenosyl-L-homocysteine + methyl bromide (EC 2.1.1.165)
   no enzyme is linked to this step in the database
   follows step 1

Genes (2): Brara.D02670, Brara.E00390

Pathway name: methylhalides biosynthesis (plants)

Identifier: PWY-6730
Synonyms: biogenesis of methylhalides (plants)
Pathway class: Other Biosynthesis
Evidence in the reference record: computational

Summary (from the reference record of this pathway):
In recent years the destruction of the ozone layer due to the action of halogen radicals and its negative effects on earth has occupied scientific and popular imagination. Methyl halides from biogenic emissions are the main transporters of halogen radicals from the atmosphere to stratosphere. Of the halides, methyl chloride is the most abundant and is released from specific fungi and plants and by the burning of biomass. methyl bromide, which was extensively used as a soil fumigant and is known to strongly deplete stratospheric ozone, has been prohibited in recent times, but is produced by some marine organisms. methyl iodide has lesser half life that methyl chloride and methyl bromide but is known to affect the formation of marine aerosol formation and cloud condensation nuclei [PMID 10508052]. The anthropogenic, marine and terrestrial biogenic sources of halides are known [PMID 11791711, 10508052], but the mechanisms of biosynthesis are poorly understood. The enzymes involved are halide ion methyltransferase (HMT) and halide/thiol methyltransferase (HTMT). Several flowering plant families are involved in the formation of methyl halides [PMID 2371563, 7721844].
